# Predicted complex CUL2-FEM1C-KLHDC10-RNF187
Organism: Homo sapiens
Complex Portal accession: CPX-11700

Components:
CUL2 (Cullin-2, UniProt Q13617)
RNF187 (E3 ubiquitin-protein ligase RNF187, UniProt Q5TA31)
KLHDC10 (Kelch domain-containing protein 10, UniProt Q6PID8)
FEM1C (Protein fem-1 homolog C, UniProt Q96JP0)

hu.MAP: huMAP3_03490.1
Evidence: machine learning method evidence used in automatic assertion (ECO:0008004)